Siroheme biosynthesis in Bifidobacterium catulorum

Class: Porphyrin-containing compound metabolism. Proteins placed by automatic annotation (unreviewed entries).

Sub-pathway: sirohydrochlorin from precorrin-2
Step 1 of 1: precorrin-2 dehydrogenase (EC 1.3.1.76). Genes: DF200_06570 (A0A2U2MRY5)
  precorrin-2 + NAD(+) = sirohydrochlorin + NADH + 2 H(+) [RHEA:15613]
